MapMan bin: Protein modification > cysteine disulfide formation > endoplasmic reticulum > thiol-disulfide oxidoreductase (ERO)
Species: Zea mays
Database: MapMan bin assignment (MapMan store resource 537)
Identifier: 18.12.1.1
Parent bin: Protein modification > cysteine disulfide formation > endoplasmic reticulum

Genes assigned to this bin (2):
- LOC100282141 (endoplasmic oxidoreductin-1)
- LOC100383981 (uncharacterized LOC100383981)
